FoF1-type ATP synthase in Mariniplasma anaerobium Mahy22

Genome GCF_016865445.1 (Mycoplasmota); 8 of 12 orthologous groups present.

- AtpA, FoF1-type ATP synthase, alpha subunit (COG0056; EC 7.1.2.2): MPAN_RS01775 (WP_267910369.1, 504 aa)
- AtpD, FoF1-type ATP synthase, beta subunit (COG0055; EC 7.1.2.2): MPAN_RS01785 (WP_176239639.1, 460 aa)
- AtpG, FoF1-type ATP synthase, gamma subunit (COG0224; EC 7.1.2.2): MPAN_RS01780 (WP_176239640.1, 280 aa)
- AtpH, FoF1-type ATP synthase, delta subunit (COG0712; EC 7.1.2.2): MPAN_RS01770 (WP_176239642.1, 168 aa)
- AtpC, FoF1-type ATP synthase, epsilon subunit (COG0355; EC 7.1.2.2): MPAN_RS01790 (WP_176239638.1, 129 aa)
- AtpB, FoF1-type ATP synthase, membrane subunit a (COG0356; EC 7.1.2.2): MPAN_RS01755 (WP_176239644.1, 227 aa)
- AtpF, FoF1-type ATP synthase, membrane subunit b or b' (COG0711; EC 7.1.2.2): MPAN_RS01765 (WP_176239643.1, 177 aa)
- AtpE, FoF1-type ATP synthase, membrane subunit c/Archaeal/vacuolar-type H+-ATPase, subunit K (COG0636; EC 7.1.2.2): MPAN_RS01760 (WP_231756798.1, 93 aa)
Not found in this genome: AtpI (COG3312), AtpZ (COG5336), Atp1 (COG5756), AtpR (COG5757)
